Organism: Mycobacterium shigaense. Proteins placed by automatic annotation (unreviewed entries).

Sub-pathway: dimethylallyl diphosphate from (2E)-4-hydroxy-3-methylbutenyl diphosphate
Step 1 of 1: 4-hydroxy-3-methylbut-2-enyl diphosphate reductase (EC 1.17.7.4). Genes: ispH1 (MSG_03919, A0A1Z4EM55)
  dimethylallyl diphosphate + 2 oxidized [2Fe-2S]-[ferredoxin] + H2O = (2E)-4-hydroxy-3-methylbut-2-enyl diphosphate + 2 reduced [2Fe-2S]-[ferredoxin] + 2 H(+) [RHEA:24825]
  isopentenyl diphosphate + 2 oxidized [2Fe-2S]-[ferredoxin] + H2O = (2E)-4-hydroxy-3-methylbut-2-enyl diphosphate + 2 reduced [2Fe-2S]-[ferredoxin] + 2 H(+) [RHEA:24488]

Pathway: dimethylallyl diphosphate biosynthesis (isoprenoid biosynthesis) in Mycobacterium shigaense.
